Central Metabolism in Nocardia jejuensis NBRC 103114
Subsystem of EMBL GEMs Nocardia jejuensis NBRC 103114, a genome-scale metabolic model of Nocardia jejuensis NBRC 103114. It holds 5 reactions and 10 genes.
The model file names no subsystems; reactions are grouped by the subsystem or pathway that their identifiers have in BiGG, VMH, KEGG or MetaCyc, so a group may be only a fragment of its pathway.

1. Gamma-hydroxybutyrate dehydrogenase (NADPH), EC 1.1.1.-, 1.1.1.
   H+ + Nicotinamide adenine dinucleotide phosphate - reduced + Succinic semialdehyde ⇌ Gamma-hydroxybutyrate + Nicotinamide adenine dinucleotide phosphate  (cytosol)
   Genes: WP_067694934.1

2. Isobutyryl-CoA mutase, EC 5.4.99.13
   Butanoyl-CoA ⇌ Isobutyryl-CoA  (cytosol)
   Genes: WP_067693643.1 and WP_067693646.1

3. Inositol 2-dehydrogenase, EC 1.1.1.18
   Myo-Inositol + Nicotinamide adenine dinucleotide → H+ + Nicotinamide adenine dinucleotide - reduced + 2-Inosose  (cytosol)
   Genes: WP_067688747.1 or WP_067701513.1

4. 3-oxoacid CoA-transferase (Succinyl-CoA: acetoacetate), EC 2.8.3.5
   Acetoacetate + Succinyl-CoA → Acetoacetyl-CoA + Succinate  (cytosol)
   Genes: WP_084477703.1 or (WP_067694378.1 and WP_067694381.1)

5. Pyruvate,phosphate dikinase., EC 2.7.9.1
   ATP + Phosphate + Pyruvate → AMP + H+ + Phosphoenolpyruvate + Diphosphate  (cytosol)
   Genes: WP_067692118.1 or WP_084478902.1